# Vesicle trafficking > multi-pathway trafficking regulation > target membrane fusion > regulation > regulatory ATPase (NSF/SEC18)

Organism: Spirodela polyrhiza
Source: MapMan bin assignment (MapMan store resource 545)

Genes assigned to this bin (1):
- spipo1g0027800

Identifier: 22.5.3.2.4
Parent bin: Vesicle trafficking > multi-pathway trafficking regulation > target membrane fusion > regulation
